One subsystem of AGORA2 Clostridium bolteae ATCC BAA 613, a genome-scale metabolic model of Clostridium bolteae ATCC BAA 613, version 2.01: 25 reactions and 72 genes.

1. Deoxyribokinase, EC 2.7.1.15
   ATP + 2-deoxy-D-ribose => 2-deoxy-D-ribose 5-phosphate(2-) + ADP + H+  (cytosol)
   Genes: 411902.9.peg.1467 or 411902.9.peg.152 or (411902.9.peg.2868 and 411902.9.peg.3151 and 411902.9.peg.706) or 411902.9.peg.2909 or 411902.9.peg.5269 or (411902.9.peg.5395 and 411902.9.peg.9) or 411902.9.peg.5407

2. 2-Deoxy-D-ribose-5-phosphate acetaldehyde-lyase, EC 4.1.2.4
   2-deoxy-D-ribose 5-phosphate(2-) <=> Acetaldehyde + Glyceraldehyde 3-phosphate  (cytosol)
   Genes: 411902.9.peg.2034 or (411902.9.peg.3012 and 411902.9.peg.5408)

3. 2-dehydro-3-deoxy-D-gluconate-6-phosphate, EC 4.1.2.14
   2-Dehydro-3-deoxy-D-gluconate 6-phosphate <=> Glyceraldehyde 3-phosphate + Pyruvate  (cytosol)
   Genes: 411902.9.1180_1.peg or 411902.9.1514_1.peg or 411902.9.1805_1.peg or 411902.9.4253_1.peg or 411902.9.494_1.peg

4. Transaldolase, EC 2.2.1.2
   Glyceraldehyde 3-phosphate + Sedoheptulose 7-phosphate <=> D-Erythrose 4-phosphate + D-Fructose 6-phosphate  (cytosol)
   Genes: 411902.9.1465_41.peg

5. Sedoheptulose 1,7-bisphosphate D-glyceraldehyde-3-phosphate-lyase, EC 4.1.2.13
   Sedoheptulose 1,7-bisphosphate <=> Dihydroxyacetone phosphate + D-Erythrose 4-phosphate  (cytosol)
   Genes: (411902.9.peg.141 and 411902.9.peg.5354 and 411902.9.peg.5355) or 411902.9.peg.2452 or 411902.9.peg.2631 or 411902.9.peg.2908 or 411902.9.peg.4112 or 411902.9.peg.5266 or 411902.9.peg.627

6. Transketolase, EC 2.2.1.1
   D-Erythrose 4-phosphate + D-xylulose 5-phosphate(2-) <=> D-Fructose 6-phosphate + Glyceraldehyde 3-phosphate  (cytosol)
   Genes: 411902.9.1230_42.peg or 411902.9.1616_43.peg or 411902.9.1617_44.peg or 411902.9.2509_43.peg or 411902.9.2510_44.peg or 411902.9.5807_44.peg or 411902.9.5808_43.peg or 411902.9.728_43.peg or 411902.9.729_44.peg

7. Transketolase, EC 2.2.1.1
   alpha-D-Ribose 5-phosphate + D-xylulose 5-phosphate(2-) <=> Glyceraldehyde 3-phosphate + Sedoheptulose 7-phosphate  (cytosol)
   Genes: 411902.9.1230_42.peg or 411902.9.1616_43.peg or 411902.9.1617_44.peg or 411902.9.2509_43.peg or 411902.9.2510_44.peg or 411902.9.5807_44.peg or 411902.9.5808_43.peg or 411902.9.728_43.peg or 411902.9.729_44.peg

8. ATPSedoheptulose 7-phosphate 1-phosphotransferase, EC 2.7.1.11
   ATP + Sedoheptulose 7-phosphate => ADP + H+ + Sedoheptulose 1,7-bisphosphate  (cytosol)
   Genes: 411902.9.peg.1351 or 411902.9.peg.1357 or 411902.9.peg.1639 or 411902.9.peg.2862 or 411902.9.peg.4022 or (411902.9.peg.5353 and 411902.9.peg.5434)

9. 2-Deoxy-D-Ribose 1-Phosphate 1, 5-Phosphomutase Ec:5.4.2.7
   2-Deoxy-D-ribose 1-phosphate <=> 2-deoxy-D-ribose 5-phosphate(2-)  (cytosol)
   Genes: 411902.9.peg.3011

10. D-Glucono-1,5-lactone lactonohydrolase, EC 3.1.1.17
   Gluconolactone + H2O <=> D-gluconate + H+  (cytosol)
   Genes: 411902.9.peg.1372

11. Gluconate dehydratase, EC 4.2.1.39
   D-gluconate => 2-Dehydro-3-deoxy-D-gluconate + H2O  (cytosol)
   Genes: 411902.9.peg.5004 or 411902.9.peg.5864

12. beta-D-Glucose-6-phosphateNADP+ 1-oxoreductase, EC 1.1.1.49
   beta-D-glucose 6-phosphate + NADP+ <=> 6-phospho-D-glucono-1,5-lactone + H+ + NADPH  (cytosol)
   Genes: 411902.9.4090_46.peg

13. 6-Phosphogluconolactonase, EC 3.1.1.31
   6-phospho-D-glucono-1,5-lactone + H2O => 6-Phospho-D-gluconate + H+  (cytosol)
   Genes: 411902.9.2165_32.peg or 411902.9.4092_32.peg

14. Phosphogluconate Dehydrogenase, EC 1.1.1.351, 1.1.1.44
   6-Phospho-D-gluconate + NADP+ => CO2 + NADPH + D-ribulose 5-phosphate(2-)  (cytosol)
   Genes: 411902.9.4091_18.peg

15. Ribulose 5-Phosphate 3-Epimerase, EC 5.1.3.1
   D-ribulose 5-phosphate(2-) <=> D-xylulose 5-phosphate(2-)  (cytosol)
   Genes: 411902.9.peg.2248 or 411902.9.peg.3929 or 411902.9.peg.4257

16. Ribose-5-Phosphate Isomerase, EC 5.3.1.6
   alpha-D-Ribose 5-phosphate <=> D-ribulose 5-phosphate(2-)  (cytosol)
   Genes: 411902.9.1433_40.peg or 411902.9.4089_39.peg or 411902.9.5432_40.peg or 411902.9.5498_40.peg

17. phosphogluconate dehydrogenase, NAD-dependent
   6-Phospho-D-gluconate + NAD+ => CO2 + NADH + D-ribulose 5-phosphate(2-)  (cytosol)
   Genes: 411902.9.6067_19.peg

18. glucose 6-phosphate dehydrogenase
   D-Glucose 6-phosphate + NADP+ => 6-phospho-D-glucono-1,5-lactone + H+ + NADPH  (cytosol)
   Genes: 411902.9.4090_46.peg

19. Phosphopentomutase, EC 5.4.2.-, 5.4.2.2, 5.4.2.7
   alpha-D-Ribose 1-phosphate <=> alpha-D-Ribose 5-phosphate  (cytosol)
   Genes: 411902.9.peg.3011

20. Phosphoribosylpyrophosphate Synthetase, EC 2.7.6.1
   ATP + alpha-D-Ribose 5-phosphate <=> AMP + H+ + 5-Phospho-alpha-D-ribose 1-diphosphate  (cytosol)
   Genes: 411902.9.peg.2081 or 411902.9.peg.3510

21. Ribokinase, EC 2.7.1.15
   ATP + D-ribose => ADP + H+ + alpha-D-Ribose 5-phosphate  (cytosol)
   Genes: 411902.9.peg.1467 or 411902.9.peg.152 or (411902.9.peg.2868 and 411902.9.peg.3151 and 411902.9.peg.706) or 411902.9.peg.2909 or 411902.9.peg.5269 or (411902.9.peg.5395 and 411902.9.peg.9) or 411902.9.peg.5407

22. D-Ribulokinase, EC 2.7.1.47
   ATP + D-ribulose => ADP + H+ + D-ribulose 5-phosphate(2-)  (cytosol)
   Genes: 411902.9.peg.2245 or 411902.9.peg.5459

23. L-ribulokinase (L-ribulose), EC 2.7.1.16
   ATP + L-Ribulose => ADP + H+ + L-Ribulose 5-phosphate  (cytosol)
   Genes: 411902.9.peg.2245 or 411902.9.peg.5459

24. Xylitol Dehydrogenase (D-Xyulose-Forming), EC 1.1.1.9
   NAD+ + xylitol <=> H+ + NADH + D-xylulose  (cytosol)
   Genes: 411902.9.peg.2507

25. Xylulokinase, EC 2.7.1.17
   ATP + D-xylulose => ADP + H+ + D-xylulose 5-phosphate(2-)  (cytosol)
   Genes: 411902.9.peg.243 or (411902.9.peg.3174 and 411902.9.peg.731) or 411902.9.peg.336 or 411902.9.peg.4544 or 411902.9.peg.470 or 411902.9.peg.743

Subsystem: Pentose phosphate pathway